Organism: Macaca mulatta

Ligands in cell-cell communication lists:
1. [this receptor]: listed by ConnectomeDB2025; inferred from the human pair; PMID 25171406

Receptor: PCDHB7